Arginine biosynthesis in Denitrobacterium detoxificans NPOH1

Genome GCF_001643775.1 (Actinomycetota); 11 of 12 orthologous groups present.

- ArgJ, Glutamate N-acetyltransferase (ornithine transacetylase) (COG1364; EC 2.3.1.1;EC 2.3.1.35): AAY81_RS01840 (WP_066660688.1, 420 aa)
  L-glutamate + acetyl-CoA = N-acetyl-L-glutamate + CoA + H(+); N(2)-acetyl-L-ornithine + L-glutamate = N-acetyl-L-glutamate + L-ornithine
- ArgB, N-acetylglutamate kinase (COG0548; EC 2.7.2.8): AAY81_RS01845 (WP_066660691.1, 315 aa)
  N-acetyl-L-glutamate + ATP = N-acetyl-L-glutamyl 5-phosphate + ADP
- ArgC, N-acetyl-gamma-glutamylphosphate reductase (COG0002; EC 1.2.1.38): AAY81_RS01835 (WP_066660685.1, 353 aa)
  N-acetyl-L-glutamate 5-semialdehyde + phosphate + NADP(+) = N-acetyl-L-glutamyl 5-phosphate + NADPH + H(+)
- ArgD, Acetylornithine aminotransferase (COG0160; EC 2.6.1.11): AAY81_RS07640 (WP_066663494.1, 453 aa)
  N(2)-acetyl-L-ornithine + 2-oxoglutarate = N-acetyl-L-glutamate 5-semialdehyde + L-glutamate
- ArgD, Acetylornithine aminotransferase (COG4992; EC 2.6.1.11;EC 2.6.1.17): AAY81_RS01850 (WP_066660693.1, 408 aa)
  N(2)-acetyl-L-ornithine + 2-oxoglutarate = N-acetyl-L-glutamate 5-semialdehyde + L-glutamate; N-succinyl-(2S,6S)-2,6-diaminopimelate + 2-oxoglutarate = (S)-2-succinylamino-6-oxoheptanedioate + L-glutamate
- ArgE, Acetylornithine deacetylase (COG0624; EC 3.5.1.16): AAY81_RS08750 (WP_066664087.1, 476 aa)
  N(2)-acetyl-L-ornithine + H2O = L-ornithine + acetate
- CarA, Carbamoylphosphate synthase small subunit (COG0505; EC 6.3.5.5): AAY81_RS06045 (WP_066662673.1, 450 aa)
  hydrogencarbonate + L-glutamine + 2 ATP + H2O = carbamoyl phosphate + L-glutamate + 2 ADP + phosphate + 2 H(+)
- CarB, Carbamoylphosphate synthase large subunit (COG0458; EC 6.3.5.5): AAY81_RS01380 (WP_205630837.1, 359 aa), AAY81_RS06040 (WP_066662671.1, 1072 aa)
  hydrogencarbonate + L-glutamine + 2 ATP + H2O = carbamoyl phosphate + L-glutamate + 2 ADP + phosphate + 2 H(+)
- ArgF, Ornithine carbamoyltransferase (COG0078; EC 2.1.3.3): AAY81_RS02995 (WP_066661201.1, 350 aa), AAY81_RS05250 (WP_066662276.1, 331 aa)
  carbamoyl phosphate + L-ornithine = L-citrulline + phosphate + H(+)
- ArgG, Argininosuccinate synthase (COG0137; EC 6.3.4.5): AAY81_RS01860 (WP_066660699.1, 419 aa)
  L-citrulline + L-aspartate + ATP = 2-(N(omega)-L-arginino)succinate + AMP + diphosphate + H(+)
- ArgH, Argininosuccinate lyase (COG0165; EC 4.3.2.1): AAY81_RS01865 (WP_066660702.1, 463 aa)
  2-(N(omega)-L-arginino)succinate = fumarate + L-arginine
Not found in this genome: ArgA (COG1246)
